TRNA-queuosine biosynthesis in Gillisia limnaea DSM 15749

Class: tRNA modification. Proteins placed by automatic annotation (unreviewed entries).

Member: tRNA-guanosine(34) preQ1 transglycosylase (EC 2.4.2.29). Genes: tgt (Gilli_2885, H2C081)
  7-aminomethyl-7-carbaguanine + guanosine(34) in tRNA = 7-aminomethyl-7-carbaguanosine(34) in tRNA + guanine [RHEA:24104]
Member: S-adenosylmethionine:tRNA ribosyltransferase-isomerase (EC 2.4.99.17). Genes: queA (Gilli_1129, H2BVD8)
  7-aminomethyl-7-carbaguanosine(34) in tRNA + S-adenosyl-L-methionine = epoxyqueuosine(34) in tRNA + adenine + L-methionine + 2 H(+) [RHEA:32155]
Member: epoxyqueuosine reductase (EC 1.17.99.6). Genes: queG (Gilli_2685, H2BYG1)
  epoxyqueuosine(34) in tRNA + AH2 = queuosine(34) in tRNA + A + H2O [RHEA:32159]
